EMBL GEMs Marinifilum fragile JCM 15579, a genome-scale metabolic model of Marinifilum fragile JCM 15579: subsystems with one or two reactions
The model file names no subsystems; reactions are grouped by the subsystem or pathway that their identifiers have in BiGG, VMH, KEGG or MetaCyc, so a group may be only a fragment of its pathway.

- 2-Oxoglutarate + H+ + Isochorismate → 2-Succinyl-6-hydroxy-2,4-cyclohexadiene-1-carboxylate + CO2 + Pyruvate in the cytosol. 2 succinyl 6 hydroxy 2 4 cyclohexadiene 1 carboxylate synthase (EC 2.2.1.9, 2.5.1.64, 4.1.1.71), encoded by WP_054717600.1.
Subsystem: Ubiquinone and other terpenoid-quinone biosynthesis

- CoA + 3-Oxoadipyl-CoA → Acetyl-CoA + Succinyl-CoA in the cytosol. 3-oxoadipyl-CoA thiolase (EC 2.3.1.174), encoded by WP_054718817.1 or WP_054722347.1.
Subsystem: Benzoate degradation

- 4-Aminobutanal + H2O + NADP+ → 4-Aminobutanoate + 2 H+ + NADPH in the cytosol. 4-Aminobutyraldehyde:NAD+ oxidoreductase (EC 1.2.1.3), no gene assigned.
Subsystem: Urea cycle and metabolism of amino groups

- H2O + NAD+ + 2-Hydroxy-5-carboxymethylmuconate-Semialdehyde → 2 H+ + NADH + 5-Carboxymethyl-2-hydroxymuconate in the cytosol. 4 carboxy 2 hydroxymuconate 6 semialdehyde dehydrogenase (EC 1.2.1.60), no gene assigned.
- 2-Hydroxyhepta-2-4-dienedioate ⇌ 2-Oxohept-3-ene-1,7-dioate in the cytosol. 2-hydroxyhepta-2,4-diene-1,7-dioate isomerase, encoded by WP_054721060.1.
Subsystem: Tyrosine metabolism

- N-Acetyl-D-glucosamine 6-phosphate ⇌ N-Acetyl-D-glucosamine 1-phosphate in the cytosol. Phosphoacetylglucosamine mutase (EC 5.4.2.3), no gene assigned.
Subsystem: Aminosugars metabolism

- Acetyl phosphate + H2O → Acetate + H+ + Phosphate in the cytosol. Acylphosphatase (2) (EC 3.6.1.7), encoded by WP_054722884.1.
Subsystem: Pyruvate Met

- DAMP + DATP ⇌ 2 DADP in the cytosol. Adenylate kinase (d form), encoded by WP_054716932.1.
- ATP + H+ + Sulfate → Adenosine 5'-phosphosulfate + Diphosphate in the cytosol. Sulfate adenylyltransferase (EC 2.7.7.4), encoded by WP_054721403.1 and WP_054721405.1.
Subsystem: Nucleotides

- 5-amino-1-(5-phospho-D-ribosyl)imidazole + H2O → 4-Amino-5-hydroxymethyl-2-methylpyrimidine + Glycolaldehyde + 0.5 O2 + Phosphate in the cytosol. 4 amino 5 hydroxymethyl 2 methylpyrimidine synthetase, no gene assigned.
Subsystem: Coenzymes and prosthetic groups

- 5-amino-1-(5-phospho-D-ribosyl)imidazole + CO2 ⇌ 5-amino-1-(5-phospho-D-ribosyl)imidazole-4-carboxylate + H+ in the cytosol. Phosphoribosylaminoimidazole carboxylase (EC 4.1.1.21), encoded by WP_054717084.1.
Subsystem: IMP Biosynthesis

- 199 H2O + Amylose (n=300 repeat units, alpha-1,4-glc) → 100 D-Glucose + 100 Maltose in the extracellular space. Amylose hydrolysis by alpha-1,4-amylase, encoded by WP_054719830.1.
Subsystem: Starch metabolism

- Chorismate + Ammonium → Anthranilate + H+ + H2O + Pyruvate in the cytosol. Anthranilate synthase 2 (EC 4.1.3.27), encoded by WP_054719981.1 and WP_054720241.1.
Subsystem: Phenylalanine, tyrosine and tryptophan biosynthesis

- H2O + Choline sulfate → Choline + H+ + Sulfate in the cytosol. CHOLINE-SULFATASE-RXN (EC 3.1.6.6), encoded by WP_054717787.1.
Subsystem: Alternate Carbon and Nitrogen source, Amines and Polyamines Metabolism

- 2 H2O + Cyanophycin (multi-Larginyl-poli [L--aspartic acid]) polimer (n+2) → L-Arginine + L-Aspartate + Cyanophycin (multi-Larginyl-poli [L--aspartic acid]) polimer (n) in the cytosol. Cyanophycinase, no gene assigned.
- L-Arginine + L-Aspartate + 2 ATP + Cyanophycin (multi-Larginyl-poli [L--aspartic acid]) polimer (n) → 2 ADP + 2 H+ + 2 Phosphate + Cyanophycin (multi-Larginyl-poli [L--aspartic acid]) polimer (n+2) in the cytosol. Cyanophycin sinthetase, encoded by WP_054718246.1.
Subsystem: cyanophycin metabolism

- 4 H+ [cytosol] + 0.5 O2 [cytosol] + Menaquinol 7 [cytosol] → H2O [cytosol] + 4 H+ [extracellular space] + Menaquinone 7 [cytosol]. Menauinol oxidase  72 protons, no gene assigned.
- H+ + NADH + Menaquinone 7 → NAD+ + Menaquinol 7 in the cytosol. NADH dehydrogenase  Menaquinone 7  no proton, encoded by WP_054722239.1.
Subsystem: Membrane bioenergetics

- 2-Dehydro-3-deoxy-D-gluconate [extracellular space] + H+ [extracellular space] ⇌ 2-Dehydro-3-deoxy-D-gluconate [cytosol] + H+ [cytosol]. 2-dehydro-3-deoxy-D-gluconate transport via proton symport, reversible, no gene assigned.
- H+ [extracellular space] + D-Sorbitol [extracellular space] → H+ [cytosol] + D-Sorbitol [cytosol]. D sorbitol transport in via proton symport, encoded by WP_083464606.1.
Subsystem: Secondary transporters

- Dihydroneopterin → Glycolaldehyde + 2 Amino 4 hydroxy 6 hydroxymethyl 7 8 dihydropteridine in the cytosol. Dihydroneopterin aldolase, encoded by WP_054716441.1 or WP_054719635.1.
- Chorismate + Ammonium → 4-amino-4-deoxychorismate + H2O in the cytosol. PABB (EC 2.6.1.85), encoded by WP_054721427.1.
Subsystem: Folate biosynthesis

- (S)-Dihydroorotate + Menaquinone 6 ⇌ Orotate + Menaquinol 6 in the cytosol. DHORD3 (EC 1.3.3.1), encoded by WP_054721238.1.
Subsystem: UTP/CTP de novo Synthesis

- 5,6-dihydrouracil + NADP+ ⇌ H+ + NADPH + Uracil in the cytosol. Dihydrouracil dehydrogenase (NADP) (EC 1.3.1.2), encoded by WP_054716036.1 or WP_054719331.1.
Subsystem: Pyrimidine catabolism

- 124 H2O + Celluose (n=500 repeating units, beta-1,4 glc) → 125 Cellulose (n=4 repeating units) in the extracellular space. Endoglucanase (beta-1,4 glc) (extracellular), encoded by WP_054714589.1.
Subsystem: Cellulose Metabolism

- CO2 + H+ + Ferredoxin (reduced form 4:2) → Formate + Ferredoxin (oxidized form 4:2) in the cytosol. Formate Dehydrogenase(Ferredoxin dependent), encoded by WP_054717298.1.
Subsystem: Wood Ljungadhl Pathway

- 2 Flavodoxin semi oxidized + NADPH → 2 Flavodoxin reduced + H+ + NADP+ in the cytosol. Flavodoxin reductase (NADPH), encoded by (WP_054715914.1 and WP_054716267.1) or (WP_054715914.1 and WP_054721888.1) or (WP_054715914.1 and WP_054722965.1).
Subsystem: Iron uptake and metabolism

- H2O + Formamide → Formate + Ammonium in the cytosol. FORAMD (EC 3.5.1.49), no gene assigned.
- Beta D glucose 6 phosphate ⇌ Beta D Glucose 1 phosphate in the cytosol. B phosphoglucomutase (EC 5.4.2.6), encoded by WP_054719815.1.
Subsystem: Carbohydrates and related molecules

- NADP+ + Reduced ferredoxin ⇌ H+ + NADPH + Oxidized ferredoxin in the cytosol. FRDO (EC 1.18.1.2), encoded by WP_054714258.1 and WP_054714260.1.
- H+ + NADPH + Menaquinone 6 → NADP+ + Menaquinol 6 in the cytosol. NADPHQR, encoded by WP_054722088.1.
Subsystem: Respiratory chain

- Alpha-D-Galactose 1-phosphate + H+ + UTP ⇌ Diphosphate + UDPgalactose in the cytosol. Galactose 1 phosphate uridylyltransferase (EC 2.7.7.64), encoded by WP_054722745.1.
Subsystem: Galactose metabolism

- Glycine + H+ + Lipoylprotein → CO2 + S Aminomethyldihydrolipoylprotein in the cytosol. Glycine-cleavage complex (EC 1.4.4.2), no gene assigned.
Subsystem: Glycine, serine and threonine metabolism

- 5,6,7,8-Tetrahydrofolate + S Aminomethyldihydrolipoylprotein → 5,10-Methylenetetrahydrofolate + Ammonium + Dihydrolipolprotein in the cytosol. Glycine cleavage complex (EC 2.1.2.10), encoded by WP_054720557.1 or (WP_054719555.1 and WP_054720557.1).
Subsystem: One carbon pool by folate

- 5 L Glutamyl L alanine → L-Alanine + 5-Oxoproline in the cytosol. GGLUCT2, no gene assigned.
Subsystem: Membrane Metabolism

- Glyoxylate + H2O + O2 → H+ + Hydrogen peroxide + Oxalate in the cytosol. Glyoxylate dehydrogenase (EC 1.2.3.5), encoded by WP_054719454.1.
Subsystem: Glyoxylate and dicarboxylate metabolism

- 1124 H2O + Glycogen (n=1500 repeat units) (glc alpha 1,4/6 glc) → 750 D-Glucose + 375 Maltose in the extracellular space. Glycogen hydrolysis by samylases, encoded by WP_054719830.1.
Subsystem: Glycogen Metabolism

- (R)-S-Lactoylglutathione ⇌ Reduced glutathione + Methylglyoxal in the cytosol. Glyoxalase I; Ni-dependent (EC 4.4.1.5), no gene assigned.
Subsystem: Calvin cycle/Pentose phosphate pathway

- 2 Reduced glutathione + Hydrogen peroxide → Oxidized glutathione + 2 H2O in the cytosol. Glutathione peridoxase (EC 1.11.1.9), encoded by WP_054715723.1.
- ATP + 2 H2O + 5-Oxoproline → ADP + L-Glutamate + H+ + Phosphate in the cytosol. 5-Oxoproline amidohydrolase (ATP-hydrolysing) (ir) (EC 3.5.2.9), no gene assigned.
Subsystem: Glutathione metabolism

- L-Alanine + Reduced glutathione → Cys-Gly + 5 L Glutamyl L alanine in the cytosol. G glutamyltransferase (EC 2.3.2.2), encoded by WP_054719239.1.
Subsystem: Other Amino Acid Metabolism

- 2 H+ + NADH + Hydroxylamine → H2O + NAD+ + Ammonium in the cytosol. Hydroxylamine reductase (EC 1.7.99.1), encoded by WP_054719702.1.
- Nitrate + Reduced thioredoxin → H2O + Nitrite + Oxidized thioredoxin in the cytosol. NTRARz, encoded by WP_054718082.1.
Subsystem: Nitrite metabolism

- Acetyl-CoA + 20 H+ + 7 Malonyl-CoA + 14 NADPH → 7 CO2 + 8 CoA + 6 H2O + Hexadecanoate (n-C16:0) + 14 NADP+ in the cytosol. B-ketoacyl synthetase (palmitate, n-C16:0) (EC 2.3.1.85), encoded by WP_054717672.1 and WP_054718921.1.
Subsystem: Fatty acid elongation

- 14 H2O + Laminarin (n=30 repeat units, beta -1,3 glc) → 15 Laminaribiose in the extracellular space. Laminarinase (extracellular), encoded by WP_054718604.1.
Subsystem: Laminarine Metabolism

- Maltose + Phosphate → D-Glucose + Beta D Glucose 1 phosphate in the cytosol. Maltose phosphorylase (EC 2.4.1.8), encoded by WP_054719818.1.
Subsystem: Starch and sucrose metabolism

- H+ + Nicotinate + 5-Phospho-alpha-D-ribose 1-diphosphate → Nicotinate D-ribonucleotide + Diphosphate in the cytosol. NAPRTase (EC 2.4.2.11), encoded by WP_054714665.1.
Subsystem: Nicotinate and nicotinamide metabolism

- H+ + Ammonia ⇌ Ammonium in the cytosol. Ammomnium proton dissociation, spontaneous (no gene).
Subsystem: Other

- ATP + H2O → ADP + H+ + Phosphate in the cytosol. Nucleoside-triphosphatase (ATP) (EC 3.6.4.9), encoded by WP_054714575.1 or WP_054715068.1 or WP_054715213.1.
- ATP + H2O → ADP + H+ + Phosphate in the cytosol. ATP maintenance requirement (EC 3.6.1.15, 3.6.1.3, 3.6.1.5), spontaneous (no gene).
Subsystem: Biomass and maintenance functions

- 5 H+ + Nitrite + 2 Ferredoxin (reduced form 4:2) → H2O + 2 Ferredoxin (oxidized form 4:2) + Hydroxylamine in the cytosol. Nitrite Reductase (hydroxylamine forming), no gene assigned.
Subsystem: Nitrate Reduction Pathway

- Phenylacetic acid [extracellular space] ⇌ Phenylacetic acid [periplasm]. Phenylacetic acid transport via outer membrane porin, encoded by WP_054721347.1.
Subsystem: Aromatic Acid Breakdown

- H+ + Pyruvate + Lipoamide → CO2 + S-Acetyldihydrolipoamide in the cytosol. Pyruvate dehydrogenase (lipoamide) (EC 1.2.4.1), encoded by WP_054720831.1.
- CoA + S-Acetyldihydrolipoamide ⇌ Acetyl-CoA + Dihydrolipoamide in the cytosol. Pyruvate dehydrogenase (dihydrolipoamide) reversible (EC 2.3.1.12), no gene assigned.
Subsystem: Gluconeogenesis

- ATP + Bicarbonate + Propanoyl-CoA → ADP + H+ + (S)-Methylmalonyl-CoA + Phosphate in the cytosol. Propionyl-CoA carboxylase (EC 6.4.1.3), encoded by WP_054720772.1 or (WP_054720772.1 and WP_054722858.1).
Subsystem: Propanoate metabolism

- ATP + Diphosphate → ADP + Inorganic triphosphate in the cytosol. Polyphosphate kinase, encoded by WP_054720610.1.
- ATP + Phosphate → ADP + Diphosphate in the cytosol. Polyphosphate kinase, encoded by WP_054720610.1.
Subsystem: Respiration

- Hydrogen peroxide + Methanol → Formaldehyde + 2 H2O in the cytosol. Peroxidase (multiple substrates) (EC 1.11.1.7), encoded by WP_054717906.1.
Subsystem: Redox Metabolism

- O2 + Pyridoxine → Hydrogen peroxide + Pyridoxal in the cytosol. Pyridoxine oxidase (EC 1.4.3.5), encoded by WP_054714648.1 or WP_054717594.1.
Subsystem: Vitamin B6 metabolism

- 2 Hydrogen peroxide + Pyridoxamine → 2 H2O + Ammonium + 0.5 O2 + Pyridoxal in the cytosol. Pyridoxal oxidase (EC 1.4.3.5), encoded by WP_054717594.1.
Subsystem: Pyridoxine Metabolism

- H2O + Raffinose → D-Fructose + Melibiose in the cytosol. Raffinose hydrolyzing enzyme (EC 3.2.1.26), encoded by WP_054722818.1.
Subsystem: Raffinose Metabolism

- H2O + Raffinose → D-Fructose + Melibiose in the periplasm. Raffinose hydrolase (EC 3.2.1.26), encoded by WP_054722818.1.
Subsystem: Alternate Carbon source

- NAD+ + D-Sorbitol → D-Fructose + H+ + NADH in the cytosol. D sorbitol dehydrogenase  D fructose producing (EC 1.1.1.15), no gene assigned.
Subsystem: Fructose and mannose metabolism

- D-Fructose 6-phosphate + UDPglucose → H+ + Sucrose 6-phosphate + UDP in the cytosol. Sucrose phosphate synthase (EC 2.4.1.14), no gene assigned.
Subsystem: Glycogen and sucrose metabolism

- ATP [cytosol] + H2O [cytosol] + Sucrose [extracellular space] → ADP [cytosol] + H+ [cytosol] + Phosphate [cytosol] + Sucrose [cytosol]. Sucrose transport in via ABC transport, no gene assigned.
Subsystem: SUC transport

- 4 H+ + 3 NADPH + Sulfite → 3 H2O + Hydrogen sulfide + 3 NADP+ in the cytosol. Sulfite reductase  NADPH2 (EC 1.8.1.2), encoded by WP_054714868.1 or WP_083464496.1.
Subsystem: Phosphate and sulfur

- Hydrogen peroxide + Reduced thioredoxin → 2 H2O + Oxidized thioredoxin in the cytosol. Hydrogen peroxide reductase (thioredoxin) (EC 1.11.1.16), encoded by WP_054715723.1 or (WP_054715206.1 and WP_054720988.1) or (WP_054715744.1 and WP_054716587.1) or (WP_054715744.1 and WP_054717490.1) or (WP_054715744.1 and WP_054721578.1) or (WP_054715744.1 and WP_083464485.1).
Subsystem: Cofactor and Prosthetic Group Metabolism

- H2O + Thiamin → 4-Amino-5-hydroxymethyl-2-methylpyrimidine + 4-Methyl-5-(2-hydroxyethyl)-thiazole + H+ in the cytosol. Thiaminase (EC 3.5.99.2), encoded by WP_054720366.1.
Subsystem: Thiamine metabolism

- 2-Oxoglutarate + L-Tryptophan ⇌ L-Glutamate + Indolepyruvate in the cytosol. Tryptophan transaminase (EC 2.6.1.27), encoded by WP_054716741.1.
Subsystem: Tryptophan metabolism

- 2 Reduced glutathione + Thiosulfate ⇌ Oxidized glutathione + Hydrogen sulfide + Sulfite in the cytosol. Thiosulfate Reductase (EC 2.8.1.3), no gene assigned.
Subsystem: Sulfur metabolism